One subsystem of EMBL GEMs Actinopolyspora mortivallis DSM 44261 HS 1, a genome-scale metabolic model of Actinopolyspora mortivallis DSM 44261 HS 1: 12 reactions and 17 genes.
The model file names no subsystems; reactions are grouped by the subsystem or pathway that their identifiers have in BiGG, VMH, KEGG or MetaCyc, so a group may be only a fragment of its pathway.

- Fumarate + Menaquinol 8 → Menaquinone 8 + Succinate in the cytosol. Fumarate reductase, encoded by (WP_019852992.1 and WP_019852993.1 and WP_019852994.1 and WP_019852995.1) or (WP_019852993.1 and WP_019852994.1 and WP_019852995.1 and WP_019853361.1) or (WP_019852993.1 and WP_019852994.1 and WP_019852995.1 and WP_026448846.1).
- ATP + CoA + Succinate ⇌ ADP + Phosphate + Succinyl-CoA in the cytosol. Succinyl-CoA synthetase (ADP-forming) (EC 6.2.1.5), encoded by WP_019852934.1 and WP_019852935.1.
- 2-Demethylmenaquinol 8 + Fumarate → 2-Demethylmenaquinone 8 + Succinate in the cytosol. Fumarate reductase (EC 1.3.99.1), encoded by (WP_019852992.1 and WP_019852993.1 and WP_019852994.1 and WP_019852995.1) or (WP_019852993.1 and WP_019852994.1 and WP_019852995.1 and WP_019853361.1) or (WP_019852993.1 and WP_019852994.1 and WP_019852995.1 and WP_026448846.1).
- Fumarate + H2O ⇌ L-Malate in the cytosol. Fumarase (EC 4.2.1.2), encoded by WP_026448806.1.
- L-Malate + NAD+ ⇌ H+ + NADH + Oxaloacetate in the cytosol. Malate dehydrogenase (EC 1.1.1.37), encoded by WP_019855133.1 or WP_026449036.1.
- Acetyl-CoA + H2O + Oxaloacetate → Citrate + CoA + H+ in the cytosol. Citrate synthase (EC 2.3.3.3), encoded by WP_019855598.1 or WP_019855604.1.
- Citrate ⇌ Isocitrate in the cytosol. Aconitase (EC 4.2.1.3), encoded by WP_026449046.1.
- Cis-Aconitate + H2O ⇌ Isocitrate in the cytosol. Aconitase (half-reaction B, Isocitrate hydro-lyase) (EC 4.2.1.3), encoded by WP_033401847.1.
- Isocitrate + NADP+ ⇌ 2-Oxoglutarate + CO2 + NADPH in the cytosol. Isocitrate dehydrogenase (NADP) (EC 1.1.1.42), encoded by WP_019852953.1.
- 2-Oxoglutarate + H+ → CO2 + Succinic semialdehyde in the cytosol. 2 oxoglutarate decarboxylase (EC 4.1.1.71), encoded by WP_019855312.1.
- Citrate ⇌ Cis-Aconitate + H2O in the cytosol. Aconitase (half-reaction A, Citrate hydro-lyase) (EC 4.2.1.3), encoded by WP_033401847.1.
- FADH2 + Fumarate → FAD + Succinate in the cytosol. Succinate dehydrogenase (EC 1.3.5.1), encoded by (WP_019852992.1 and WP_019852993.1 and WP_019852994.1 and WP_019852995.1) or (WP_019852993.1 and WP_019852994.1 and WP_019852995.1 and WP_019853361.1) or (WP_019852993.1 and WP_019852994.1 and WP_019852995.1 and WP_026448846.1).

Genes: WP_026449046.1, WP_033401847.1, WP_019855598.1, WP_019855604.1, WP_019852992.1, WP_019852993.1, WP_019852994.1, WP_019852995.1, WP_019853361.1, WP_026448846.1, WP_026448806.1, WP_019852953.1, WP_019855133.1, WP_026449036.1, WP_019855312.1, WP_019852934.1, WP_019852935.1

Subsystem: Citric Acid Cycle